Cobalamine/B12 biosynthesis in Kutzneria albida DSM 43870

Genome GCF_000525635.1 (Actinomycetota); 21 of 24 orthologous groups present.

- CysG, Uroporphyrinogen-III C-methyltransferase (COG0007; EC 2.1.1.107): KALB_RS07190 (WP_025355047.1, 241 aa), KALB_RS35475 (WP_025360426.1, 407 aa), KALB_RS41045 (WP_236650123.1, 515 aa)
  uroporphyrinogen III + 2 S-adenosyl-L-methionine = precorrin-2 + 2 S-adenosyl-L-homocysteine + H(+)
- CobF, Precorrin-2 methylase (COG2243; EC 2.1.1.130): KALB_RS35525 (WP_025360436.1, 246 aa)
  precorrin-2 + S-adenosyl-L-methionine = precorrin-3A + S-adenosyl-L-homocysteine + H(+)
- CobJ, Precorrin-3B methylase (COG1010; EC 2.1.1.131): KALB_RS07195 (WP_025355048.1, 247 aa)
  precorrin-3B + S-adenosyl-L-methionine = precorrin-4 + S-adenosyl-L-homocysteine + 3 H(+)
- CobM, Precorrin-4 methylase (COG2875; EC 2.1.1.133;EC 2.1.1.271): KALB_RS07200 (WP_025355049.1, 272 aa), KALB_RS35520 (WP_236650091.1, 425 aa)
  precorrin-4 + S-adenosyl-L-methionine = precorrin-5 + S-adenosyl-L-homocysteine; Co-precorrin-4 + S-adenosyl-L-methionine = Co-precorrin-5A + S-adenosyl-L-homocysteine + H(+)
- CobK, Precorrin-6x reductase (COG2099; EC 1.3.1.54): KALB_RS16135 (WP_148309486.1, 246 aa)
  precorrin-6B + NADP(+) = precorrin-6A + NADPH + 2 H(+)
- CobL, Precorrin-6B methylase 1 (COG2241; EC 2.1.1.132): KALB_RS35515 (WP_025360434.1, 398 aa)
  precorrin-6B + 2 S-adenosyl-L-methionine = precorrin-8X + 2 S-adenosyl-L-homocysteine + CO2 + 3 H(+)
- CobL, Precorrin-6B methylase 2 (COG2242; EC 2.1.1.132): KALB_RS29035 (WP_042220899.1, 275 aa), KALB_RS35515 (WP_025360434.1, 398 aa)
  precorrin-6B + 2 S-adenosyl-L-methionine = precorrin-8X + 2 S-adenosyl-L-homocysteine + CO2 + 3 H(+)
- CobH, Precorrin-8X methylmutase CbiC/CobH (COG2082; EC 5.4.99.61): KALB_RS07205 (WP_042220282.1, 181 aa), KALB_RS35480 (WP_025360427.1, 205 aa)
  precorrin-8X + 3 H(+) = hydrogenobyrinate
- CobB, Cobyrinic acid a,c-diamide synthase (COG1797; EC 6.3.5.9;EC6.3.5.11): KALB_RS35530 (WP_025360437.1, 448 aa)
  hydrogenobyrinate + 2 L-glutamine + 2 ATP + 2 H2O = hydrogenobyrinate a,c-diamide + 2 L-glutamate + 2 ADP + 2 phosphate + 2 H(+); cob(II)yrinate + 2 L-glutamine + 2 ATP + 2 H2O = cob(II)yrinate a,c diamide + 2 L-glutamate + 2 ADP + 2 phosphate + 2 H(+)
- CobN, Cobalamin biosynthesis protein CobN, Mg-chelatase (COG1429; EC 6.6.1.2): KALB_RS35645 (WP_025360456.1, 1221 aa)
  hydrogenobyrinate a,c-diamide + Co(2+) + ATP + H2O = cob(II)yrinate a,c diamide + ADP + phosphate + 5 H(+)
- BtuR, ATP:corrinoid adenosyltransferase (COG2109; EC 2.5.1.17): KALB_RS35535 (WP_025360438.1, 204 aa)
  (1) 2 cob(II)alamin + reduced [electron-transfer flavoprotein] + 2 ATP = 2 adenosylcob(III)alamin + 2 triphosphate + oxidized [electron-transfer flavoprotein] + 3 H(+). (2) 2 cob(II)yrinate a,c diamide + reduced [electron-transfer flavoprotein] + 2 ATP = 2 adenosylcob(III)yrinate a,c-diamide + 2 triphosphate + oxidized [electron-transfer flavoprotein] + 3 H(+)
- PduO, Cob(II)alamin adenosyltransferase (COG2096; EC 2.5.1.17): KALB_RS37350 (WP_025360789.1, 190 aa)
  (1) 2 cob(II)alamin + reduced [electron-transfer flavoprotein] + 2 ATP = 2 adenosylcob(III)alamin + 2 triphosphate + oxidized [electron-transfer flavoprotein] + 3 H(+). (2) 2 cob(II)yrinate a,c diamide + reduced [electron-transfer flavoprotein] + 2 ATP = 2 adenosylcob(III)yrinate a,c-diamide + 2 triphosphate + oxidized [electron-transfer flavoprotein] + 3 H(+)
- CobQ, Cobyric acid synthase (COG1492; EC 6.3.5.10): KALB_RS35720 (WP_148309786.1, 523 aa)
  adenosylcob(III)yrinate a,c-diamide + 4 L-glutamine + 4 ATP + 4 H2O = adenosylcob(III)yrate + 4 L-glutamate + 4 ADP + 4 phosphate + 4 H(+)
- CbiB, Cobalamin biosynthesis protein CobD/CbiB (COG1270; EC 6.3.1.10): KALB_RS05180 (WP_025354665.1, 314 aa)
  (1) (R)-1-aminopropan-2-yl phosphate + adenosylcob(III)yrate + ATP = adenosylcob(III)inamide phosphate + ADP + phosphate + H(+). (2) (R)-1-aminopropan-2-ol + adenosylcob(III)yrate + ATP = adenosylcob(III)inamide + ADP + phosphate + H(+)
- CobU, Adenosyl cobinamide kinase/adenosyl cobinamide phosphate guanylyltransferase (COG2087; EC 2.7.7.62;EC 2.7.1.156): KALB_RS09620 (WP_025355508.1, 174 aa)
  adenosylcob(III)inamide phosphate + GTP + H(+) = adenosylcob(III)inamide-GDP + diphosphate; (1) adenosylcob(III)inamide + GTP = adenosylcob(III)inamide phosphate + GDP + H(+). (2) adenosylcob(III)inamide + ATP = adenosylcob(III)inamide phosphate + ADP + H(+)
- CobS, Cobalamin synthase CobS (adenosylcobinamide-GDP ribazoletransferase) (COG0368; EC 2.7.8.26): KALB_RS09610 (WP_025355506.1, 243 aa)
  (1) alpha-ribazole + adenosylcob(III)inamide-GDP = adenosylcob(III)alamin + GMP + H(+). (2) alpha-ribazole 5'-phosphate + adenosylcob(III)inamide-GDP = adenosylcob(III)alamin 5'-phosphate + GMP + H(+)
- SirB, Sirohydrochlorin ferrochelatase (COG2138; EC 4.99.1.3): KALB_RS05015 (WP_025354633.1, 226 aa), KALB_RS08270 (WP_025355256.1, 249 aa)
  (1) Co-sirohydrochlorin + 2 H(+) = sirohydrochlorin + Co(2+). (2) Co-precorrin-2 + 3 H(+) = precorrin-2 + Co(2+)
- CbiG, Cobalt-precorrin 5A hydrolase (COG2073; EC 3.7.1.12): KALB_RS35510 (WP_025360433.1, 336 aa)
  Co-precorrin-5A + H2O = Co-precorrin-5B + acetaldehyde + H(+)
- CbiD, Cobalt-precorrin-5B methyltransferase (COG1903; EC 2.1.1.195): KALB_RS16165 (WP_025356752.1, 363 aa)
  Co-precorrin-5B + S-adenosyl-L-methionine = Co-precorrin-6A + S-adenosyl-L-homocysteine
- CobT, NaMN:DMB phosphoribosyltransferase (COG2038; EC 2.4.2.21): KALB_RS09615 (WP_025355507.1, 358 aa)
  5,6-dimethylbenzimidazole + nicotinate beta-D-ribonucleotide = alpha-ribazole 5'-phosphate + nicotinate + H(+)
- CbiZ, Adenosylcobinamide hydrolase (COG1865; EC 3.5.1.90): KALB_RS39110 (WP_025361129.1, 213 aa)
  adenosylcob(III)inamide + H2O = (R)-1-aminopropan-2-ol + adenosylcob(III)yrate
Not found in this genome: CobT2 (COG4547), CobY (COG2266), CbiK (COG4822)
